1,4-dihydroxy-2-naphthoate biosynthesis in Raineyella fluvialis

Class: Quinol/quinone metabolism. Proteins placed by automatic annotation (unreviewed entries).

Sub-pathway: 1,4-dihydroxy-2-naphthoate from chorismate
Step 2 of 7: 2-succinyl-5-enolpyruvyl-6-hydroxy-3-cyclohexene-1-carboxylic-acid synthase (EC 2.2.1.9). Genes: menD (Rai3103_02965, A0A5Q2FBL4)
  isochorismate + 2-oxoglutarate + H(+) = 5-enolpyruvoyl-6-hydroxy-2-succinyl-cyclohex-3-ene-1-carboxylate + CO2 [RHEA:25593]
Step 4 of 7: o-succinylbenzoate synthase (EC 4.2.1.113). Genes: menC (Rai3103_02970, A0A5Q2FDK8)
  (1R,6R)-6-hydroxy-2-succinyl-cyclohexa-2,4-diene-1-carboxylate = 2-succinylbenzoate + H2O [RHEA:10196]
Step 6 of 7: 1,4-dihydroxy-2-naphthoyl-CoA synthase (EC 4.1.3.36). Genes: menB (Rai3103_03555, A0A5Q2FBV3)
  2-succinylbenzoyl-CoA + H(+) = 1,4-dihydroxy-2-naphthoyl-CoA + H2O [RHEA:26562]
